L-methionine biosynthesis via salvage pathway in Paenibacillus taihuensis

Class: Amino-acid biosynthesis. Proteins placed by automatic annotation (unreviewed entries).

Sub-pathway: S-methyl-5-thio-alpha-D-ribose 1-phosphate from S-methyl-5'-thioadenosine (hydrolase route)
Step 2 of 2: S-methyl-5-thioribose kinase (EC 2.7.1.100). Genes: mtnK (A8990_11713, A0A3D9RRS4)
  5-(methylsulfanyl)-D-ribose + ATP = 5-(methylsulfanyl)-alpha-D-ribose 1-phosphate + ADP + H(+) [RHEA:22312]

Sub-pathway: L-methionine from S-methyl-5-thio-alpha-D-ribose 1-phosphate
Step 1 of 6: S-methyl-5-thioribose-1-phosphate isomerase (EC 5.3.1.23). Genes: mtnA (A8990_11712, A0A3D9RT72)
  5-(methylsulfanyl)-alpha-D-ribose 1-phosphate = 5-(methylsulfanyl)-D-ribulose 1-phosphate [RHEA:19989]
Step 2 of 6: methylthioribulose 1-phosphate dehydratase (EC 4.2.1.109). Genes: mtnB (A8990_108109, A0A3D9S7Y2)
  5-(methylsulfanyl)-D-ribulose 1-phosphate = 5-methylsulfanyl-2,3-dioxopentyl phosphate + H2O [RHEA:15549]
Step 4 of 6: 2-hydroxy-3-keto-5-methylthiopentenyl-1-phosphate phosphatase (EC 3.1.3.87). Genes: mtnX (A8990_108108, A0A3D9S700)
  2-hydroxy-5-methylsulfanyl-3-oxopent-1-enyl phosphate + H2O = 1,2-dihydroxy-5-(methylsulfanyl)pent-1-en-3-one + phosphate [RHEA:14481]
Step 5 of 6: acireductone dioxygenase (Fe(2+)-requiring) (EC 1.13.11.54); acireductone dioxygenase (Ni(2+)-requiring) (EC 1.13.11.53). Genes: mtnD (A8990_1222, A0A3D9RJL8)
  1,2-dihydroxy-5-(methylsulfanyl)pent-1-en-3-one + O2 = 4-methylsulfanyl-2-oxobutanoate + formate + 2 H(+) [RHEA:24504]
  1,2-dihydroxy-5-(methylsulfanyl)pent-1-en-3-one + O2 = 3-(methylsulfanyl)propanoate + CO + formate + 2 H(+) [RHEA:14161]

Not placed at a step:
Other members. Genes: A8990_108167 (A0A3D9SGH3)
